Protein glycosylation in Corvus brachyrhynchos

Class: Protein modification. Proteins placed by automatic annotation (unreviewed entries).

Member: D-ribitol-5-phosphate cytidylyltransferase (EC 2.7.7.40). Genes: N302_03125 (A0A091EIS4)
  D-ribitol 5-phosphate + CTP + H(+) = CDP-L-ribitol + diphosphate [RHEA:12456]
  D-ribose 5-phosphate + CTP + H(+) = CDP-D-ribose + diphosphate [RHEA:53872]
  D-ribulose 5-phosphate + CTP + H(+) = CDP-D-ribulose + diphosphate [RHEA:53612]
Member: alpha-1,6-mannosyl-glycoprotein 2-beta-N-acetylglucosaminyltransferase (EC 2.4.1.143). Genes: N302_06537 (A0A091EVN1)
  an N(4)-{beta-D-GlcNAc-(1->2)-alpha-D-Man-(1->3)-[alpha-D-Man-(1->6)]-beta-D-Man-(1->4)-beta-D-GlcNAc-(1->4)-beta-D-GlcNAc}-L-asparaginyl-[protein] + UDP-N-acetyl-alpha-D-glucosamine = N(4)-{beta-D-GlcNAc-(1->2)-alpha-D-Man-(1->3)-[beta-D-GlcNAc-(1->2)-alpha-D-Man-(1->6)]-beta-D-Man-(1->4)-beta-D-GlcNAc-(1->4)-beta-D-GlcNAc}-L-asparaginyl-[protein] + UDP + H(+) [RHEA:12941]
Member: glycoprotein 6-alpha-L-fucosyltransferase (EC 2.4.1.68). Genes: N302_01543 (A0A091FQH9)
  N(4)-{beta-D-GlcNAc-(1->2)-alpha-D-Man-(1->3)-[beta-D-GlcNAc-(1->2)-alpha-D-Man-(1->6)]-beta-D-Man-(1->4)-beta-D-GlcNAc-(1->4)-beta-D-GlcNAc}-L-asparaginyl-[protein] + GDP-beta-L-fucose = an N(4)-{beta-D-GlcNAc-(1->2)-alpha-D-Man-(1->3)-[beta-D-GlcNAc-(1->2)-alpha-D-Man-(1->6)]-beta-D-Man-(1->4)-beta-D-GlcNAc-(1->4)-[alpha-L-Fuc-(1->6)]-beta-D-GlcNAc}-L-asparaginyl-[protein] + GDP + H(+) [RHEA:12985]
Member: UDP-N-acetylglucosamine--dolichyl-phosphate N-acetylglucosaminephosphotransferase (EC 2.7.8.15). Genes: N302_11205 (A0A091EYR1)
  a di-trans,poly-cis-dolichyl phosphate + UDP-N-acetyl-alpha-D-glucosamine = an N-acetyl-alpha-D-glucosaminyl-diphospho-di-trans,poly-cis-dolichol + UMP [RHEA:13289]
Member: dolichyldiphosphatase (EC 3.6.1.43). Genes: N302_13154 (A0A091FAT7)
  a di-trans,poly-cis-dolichyl diphosphate + H2O = a di-trans,poly-cis-dolichyl phosphate + phosphate + H(+) [RHEA:14385]
Member: xylosylprotein 4-beta-galactosyltransferase (EC 2.4.1.133). Genes: N302_05342 (A0A091EGN1)
  3-O-(beta-D-xylosyl)-L-seryl-[protein] + UDP-alpha-D-galactose = 3-O-(beta-D-galactosyl-(1->4)-beta-D-xylosyl)-L-seryl-[protein] + UDP + H(+) [RHEA:15297]
Member: N-acetylgalactosaminide beta-1,3-galactosyltransferase (EC 2.4.1.122). Genes: N302_03101 (A0A091F334)
  an N-acetyl-alpha-D-galactosaminyl derivative + UDP-alpha-D-galactose = a beta-D-galactosyl-(1->3)-N-acetyl-alpha-D-galactosaminyl derivative + UDP + H(+) [RHEA:15621]
Member: alpha-1,6-mannosyl-glycoprotein 6-beta-N-acetylglucosaminyltransferase (EC 2.4.1.155). Genes: N302_02297 (A0A091F1D3), N302_03274 (A0A091F505)
  N(4)-{beta-D-GlcNAc-(1->2)-[beta-D-GlcNAc-(1->4)]-alpha-D-Man-(1->3)-[beta-D-GlcNAc-(1->2)-alpha-D-Man-(1->6)]-beta-D-Man-(1->4)-beta-D-GlcNAc-(1->4)-beta-D-GlcNAc}-L-asparaginyl-[protein] + UDP-N-acetyl-alpha-D-glucosamine = N(4)-{beta-D-GlcNAc-(1->2)-[beta-D-GlcNAc-(1->4)]-alpha-D-Man-(1->3)-[beta-D-GlcNAc-(1->2)-[beta-D-GlcNAc-(1->6)]-alpha-D-Man-(1->6)]-beta-D-Man-(1->4)-beta-D-GlcNAc-(1->4)-beta-D-GlcNAc}-L-asparaginyl-[protein] + UDP + H(+) [RHEA:16921]
Member: dolichyl-phosphate-mannose--protein mannosyltransferase (EC 2.4.1.109). Genes: N302_13122 (A0A091FW88)
  a di-trans,poly-cis-dolichyl beta-D-mannosyl phosphate + L-seryl-[protein] = 3-O-(alpha-D-mannosyl)-L-seryl-[protein] + a di-trans,poly-cis-dolichyl phosphate + H(+) [RHEA:17377]
  a di-trans,poly-cis-dolichyl beta-D-mannosyl phosphate + L-threonyl-[protein] = 3-O-(alpha-D-mannosyl)-L-threonyl-[protein] + a di-trans,poly-cis-dolichyl phosphate + H(+) [RHEA:53396]
Member: N-acetyllactosamine synthase (EC 2.4.1.90). Genes: N302_08020 (A0A091F740), N302_11480 (A0A091F7M6), N302_05686 (A0A091FDN4)
  N-acetyl-D-glucosamine + UDP-alpha-D-galactose = beta-D-galactosyl-(1->4)-N-acetyl-D-glucosamine + UDP + H(+) [RHEA:17745]
Member: dolichyl-phosphate beta-D-mannosyltransferase (EC 2.4.1.83). Genes: N302_00422 (A0A091E9M5)
  a di-trans,poly-cis-dolichyl phosphate + GDP-alpha-D-mannose = a di-trans,poly-cis-dolichyl beta-D-mannosyl phosphate + GDP [RHEA:21184]
Member: dolichyl-diphosphooligosaccharide--protein glycotransferase (EC 2.4.99.18). Genes: N302_11062 (A0A091EZ87)
  a di-trans,poly-cis-dolichyl diphosphooligosaccharide + L-asparaginyl-[protein] = N(4)-(oligosaccharide-(1->4)-N-acetyl-beta-D-glucosaminyl-(1->4)-N-acetyl-beta-D-glucosaminyl)-L-asparaginyl-[protein] + a di-trans,poly-cis-dolichyl diphosphate + H(+) [RHEA:22980]
Member: galactosylgalactosylxylosylprotein 3-beta-glucuronosyltransferase (EC 2.4.1.135). Genes: N302_08021 (A0A091EKV3), N302_11096 (A0A091EYJ2), N302_02540 (A0A091F022)
  3-O-(beta-D-galactosyl-(1->3)-beta-D-galactosyl-(1->4)-beta-D-xylosyl)-L-seryl-[protein] + UDP-alpha-D-glucuronate = 3-O-(beta-D-GlcA-(1->3)-beta-D-Gal-(1->3)-beta-D-Gal-(1->4)-beta-D-Xyl)-L-seryl-[protein] + UDP + H(+) [RHEA:24168]
Member: GDP-Man:Man2GlcNAc2-PP-dolichol alpha-1,6-mannosyltransferase (EC 2.4.1.257); GDP-Man:Man1GlcNAc2-PP-dolichol alpha-1,3-mannosyltransferase (EC 2.4.1.132). Genes: N302_10362 (A0A091FBF7)
  an alpha-D-Man-(1->3)-beta-D-Man-(1->4)-beta-D-GlcNAc-(1->4)-alpha-D-GlcNAc-diphospho-di-trans,poly-cis-dolichol + GDP-alpha-D-mannose = an alpha-D-Man-(1->3)-[alpha-D-Man-(1->6)]-beta-D-Man-(1->4)-beta-D-GlcNAc-(1->4)-alpha-D-GlcNAc-diphospho-di-trans,poly-cis-dolichol + GDP + H(+) [RHEA:29519]
  a beta-D-Man-(1->4)-beta-D-GlcNAc-(1->4)-alpha-D-GlcNAc-diphospho-di-trans,poly-cis-dolichol + GDP-alpha-D-mannose = an alpha-D-Man-(1->3)-beta-D-Man-(1->4)-beta-D-GlcNAc-(1->4)-alpha-D-GlcNAc-diphospho-di-trans,poly-cis-dolichol + GDP + H(+) [RHEA:29515]
Member: GDP-Man:Man3GlcNAc2-PP-dolichol alpha-1,2-mannosyltransferase (EC 2.4.1.131). Genes: N302_00843 (A0A091EJT8)
  an alpha-D-Man-(1->3)-[alpha-D-Man-(1->6)]-beta-D-Man-(1->4)-beta-D-GlcNAc-(1->4)-alpha-D-GlcNAc-diphospho-di-trans,poly-cis-dolichol + 2 GDP-alpha-D-mannose = an alpha-D-Man-(1->2)-alpha-D-Man-(1->2)-alpha-D-Man-(1->3)-[alpha-D-Man-(1->6)]-beta-D-Man-(1->4)-beta-D-GlcNAc-(1->4)-alpha-D-GlcNAc-diphospho-di-trans,poly-cis-dolichol + 2 GDP + 2 H(+) [RHEA:29523]
Member: dolichyl-P-Man:Man5GlcNAc2-PP-dolichol alpha-1,3-mannosyltransferase (EC 2.4.1.258). Genes: N302_03753 (A0A091EEH6)
  an alpha-D-Man-(1->2)-alpha-D-Man-(1->2)-alpha-D-Man-(1->3)-[alpha-D-Man-(1->6)]-beta-D-Man-(1->4)-beta-D-GlcNAc-(1->4)-alpha-D-GlcNAc-diphospho-di-trans,poly-cis-dolichol + a di-trans,poly-cis-dolichyl beta-D-mannosyl phosphate = an alpha-D-Man-(1->2)-alpha-D-Man-(1->2)-alpha-D-Man-(1->3)-[alpha-D-Man-(1->3)-alpha-D-Man-(1->6)]-beta-D-Man-(1->4)-beta-D-GlcNAc-(1->4)-alpha-D-GlcNAc-diphospho-di-trans,poly-cis-dolichol + a di-trans,poly-cis-dolichyl phosphate + H(+) [RHEA:29527]
Member: dolichyl-P-Man:Man7GlcNAc2-PP-dolichol alpha-1,6-mannosyltransferase (EC 2.4.1.260). Genes: N302_06383 (A0A091FAH4)
  an alpha-D-Man-(1->2)-alpha-D-Man-(1->2)-alpha-D-Man-(1->3)-[alpha-D-Man-(1->2)-alpha-D-Man-(1->3)-alpha-D-Man-(1->6)]-beta-D-Man-(1->4)-beta-D-GlcNAc-(1->4)-alpha-D-GlcNAc-diphospho-di-trans,poly-cis-dolichol + a di-trans,poly-cis-dolichyl beta-D-mannosyl phosphate = an alpha-D-Man-(1->2)-alpha-D-Man-(1->2)-alpha-D-Man-(1->3)-[alpha-D-Man-(1->2)-alpha-D-Man-(1->3)-[alpha-D-Man-(1->6)]-alpha-D-Man-(1->6)]-beta-D-Man-(1->4)-beta-D-GlcNAc-(1->4)-alpha-D-GlcNAc-diphospho-di-trans,poly-cis-dolichol + a di-trans,poly-cis-dolichyl phosphate + H(+) [RHEA:29535]
Member: dolichyl-P-Glc:Man9GlcNAc2-PP-dolichol alpha-1,3-glucosyltransferase (EC 2.4.1.267). Genes: N302_09235 (A0A091ENN0)
  an alpha-D-Man-(1->2)-alpha-D-Man-(1->2)-alpha-D-Man-(1->3)-[alpha-D-Man-(1->2)-alpha-D-Man-(1->3)-[alpha-D-Man-(1->2)-alpha-D-Man-(1->6)]-alpha-D-Man-(1->6)]-beta-D-Man-(1->4)-beta-D-GlcNAc-(1->4)-alpha-D-GlcNAc-diphospho-di-trans,poly-cis-dolichol + a di-trans,poly-cis-dolichyl beta-D-glucosyl phosphate = an alpha-D-Glc-(1->3)-alpha-D-Man-(1->2)-alpha-D-Man-(1->2)-alpha-D-Man-(1->3)-[alpha-D-Man-(1->2)-alpha-D-Man-(1->3)-[alpha-D-Man-(1->2)-alpha-D-Man-(1->6)]-alpha-D-Man-(1->6)]-beta-D-Man-(1->4)-beta-D-GlcNAc-(1->4)-alpha-D-GlcNAc-diphospho-di-trans,poly-cis-dolichol + a di-trans,poly-cis-dolichyl phosphate + H(+) [RHEA:30635]
Member: glucosylceramide beta-1,4-galactosyltransferase (EC 2.4.1.274). Genes: N302_00432 (A0A091E847), N302_13328 (A0A091EFD9)
  a beta-D-glucosyl-(1<->1')-N-acylsphing-4-enine + UDP-alpha-D-galactose = a beta-D-Gal-(1->4)-beta-D-Glc-(1<->1)-Cer(d18:1(4E)) + UDP + H(+) [RHEA:31495]
Member: protein O-mannose beta-1,4-N-acetylglucosaminyltransferase (EC 2.4.1.312). Genes: N302_16103 (A0A091ERX9)
  3-O-(alpha-D-mannosyl)-L-threonyl-[protein] + UDP-N-acetyl-alpha-D-glucosamine = 3-O-(N-acetyl-beta-D-glucosaminyl-(1->4)-alpha-D-mannosyl)-L-threonyl-[protein] + UDP + H(+) [RHEA:37663]
Member: polypeptide N-acetylgalactosaminyltransferase (EC 2.4.1.41). Genes: N302_05271 (A0A091EGF2), N302_00797 (A0A091EHY8), N302_06801 (A0A091EUN3), N302_14503 (A0A091EW80), N302_01668 (A0A091F526), N302_04187 (A0A091F8G4), N302_04460 (A0A091FBQ9)
  L-threonyl-[protein] + UDP-N-acetyl-alpha-D-galactosamine = a 3-O-[N-acetyl-alpha-D-galactosaminyl]-L-threonyl-[protein] + UDP + H(+) [RHEA:52424]
  L-seryl-[protein] + UDP-N-acetyl-alpha-D-galactosamine = a 3-O-[N-acetyl-alpha-D-galactosaminyl]-L-seryl-[protein] + UDP + H(+) [RHEA:23956]
Member: ditrans,polycis-polyprenyl diphosphate synthase [(2E,6E)-farnesyl diphosphate specific] (EC 2.5.1.87). Genes: N302_02805 (A0A091F185)
  n isopentenyl diphosphate + (2E,6E)-farnesyl diphosphate = a di-trans,poly-cis-polyprenyl diphosphate + n diphosphate [RHEA:53008]
Member: dolichyl-phosphate-mannose--protein mannosyltransferase (EC 2.4.1.109). Genes: N302_01820 (A0A091F5C6)
  a di-trans,poly-cis-dolichyl beta-D-mannosyl phosphate + L-threonyl-[protein] = 3-O-(alpha-D-mannosyl)-L-threonyl-[protein] + a di-trans,poly-cis-dolichyl phosphate + H(+) [RHEA:53396]
  a di-trans,poly-cis-dolichyl beta-D-mannosyl phosphate + L-seryl-[protein] = 3-O-(alpha-D-mannosyl)-L-seryl-[protein] + a di-trans,poly-cis-dolichyl phosphate + H(+) [RHEA:17377]
Member. Genes: N302_11441 (A0A091F5K1)
  3-O-(alpha-D-mannosyl)-L-threonyl-[protein] + UDP-N-acetyl-alpha-D-glucosamine = 3-O-(N-acetyl-beta-D-glucosaminyl-(1->2)-alpha-D-mannosyl)-L-threonyl-[protein] + UDP + H(+) [RHEA:54128]
Member. Genes: N302_00479 (A0A091F9V1)
  an N-acetyl-alpha-neuraminyl-(2->3)-beta-D-galactosyl-(1->4)-N-acetyl-beta-D-glucosaminyl derivative + GDP-beta-L-fucose = an alpha-Neu5Ac-(2->3)-beta-D-Gal-(1->4)-[alpha-L-Fuc-(1->3)]-beta-D-GlcNAc derivative + GDP + H(+) [RHEA:56076]
Member. Genes: N302_05981 (A0A091EFU2), N302_02084 (A0A091ENI2)
  N(4)-(alpha-D-Man-(1->2)-alpha-D-Man-(1->2)-alpha-D-Man-(1->3)-[alpha-D-Man-(1->2)-alpha-D-Man-(1->3)-[alpha-D-Man-(1->2)-alpha-D-Man-(1->6)]-alpha-D-Man-(1->6)]-beta-D-Man-(1->4)-beta-D-GlcNAc-(1->4)-beta-D-GlcNAc)-L-asparaginyl-[protein] (N-glucan mannose isomer 9A1,2,3B1,2,3) + UDP-alpha-D-glucose = N(4)-(alpha-D-Glc-(1->3)-alpha-D-Man-(1->2)-alpha-D-Man-(1->2)-alpha-D-Man-(1->3)-[alpha-D-Man-(1->2)-alpha-D-Man-(1->3)-[alpha-D-Man-(1->2)-alpha-D-Man-(1->6)]-alpha-D-Man-(1->6)]-beta-D-Man-(1->4)-beta-D-GlcNAc-(1->4)-beta-D-GlcNAc)-L-asparaginyl-[protein] + UDP + H(+) [RHEA:61304]
Member: peptide-O-fucosyltransferase (EC 2.4.1.221). Genes: N302_05737 (A0A091EPI9)
  L-seryl-[protein] + GDP-beta-L-fucose = 3-O-(alpha-L-fucosyl)-L-seryl-[protein] + GDP + H(+) [RHEA:63644]
  L-threonyl-[protein] + GDP-beta-L-fucose = 3-O-(alpha-L-fucosyl)-L-threonyl-[protein] + GDP + H(+) [RHEA:70491]
Member: peptide-O-fucosyltransferase (EC 2.4.1.221); 4-galactosyl-N-acetylglucosaminide 3-alpha-L-fucosyltransferase (EC 2.4.1.152). Genes: N302_02011 (A0A091EUE9)
  L-seryl-[protein] + GDP-beta-L-fucose = 3-O-(alpha-L-fucosyl)-L-seryl-[protein] + GDP + H(+) [RHEA:63644]
  L-threonyl-[protein] + GDP-beta-L-fucose = 3-O-(alpha-L-fucosyl)-L-threonyl-[protein] + GDP + H(+) [RHEA:70491]
  an N-acetyl-alpha-neuraminyl-(2->3)-beta-D-galactosyl-(1->4)-N-acetyl-beta-D-glucosaminyl derivative + GDP-beta-L-fucose = an alpha-Neu5Ac-(2->3)-beta-D-Gal-(1->4)-[alpha-L-Fuc-(1->3)]-beta-D-GlcNAc derivative + GDP + H(+) [RHEA:56076]
  a beta-D-galactosyl-(1->4)-N-acetyl-beta-D-glucosaminyl derivative + GDP-beta-L-fucose = a beta-D-galactosyl-(1->4)-[alpha-L-fucosyl-(1->3)]-N-acetyl-beta-D-glucosaminyl derivative + GDP + H(+) [RHEA:14257]
  an alpha-Neu5Ac-(2->3)-beta-D-Gal-(1->4)-beta-D-GlcNAc-(1->3)-beta-D-Gal-(1->4)-beta-D-GlcNAc derivative + GDP-beta-L-fucose = an alpha-Neu5Ac-(2->3)-beta-D-Gal-(1->4)-beta-D-GlcNAc-(1->3)-beta-D-Gal-(1->4)-[alpha-L-Fuc-(1->3)]-beta-D-GlcNAc derivative + GDP + H(+) [RHEA:68044]
Member: peptide-O-fucosyltransferase (EC 2.4.1.221). Genes: N302_00287 (A0A091E4Y2)
  L-threonyl-[protein] + GDP-beta-L-fucose = 3-O-(alpha-L-fucosyl)-L-threonyl-[protein] + GDP + H(+) [RHEA:70491]
  L-seryl-[protein] + GDP-beta-L-fucose = 3-O-(alpha-L-fucosyl)-L-seryl-[protein] + GDP + H(+) [RHEA:63644]
Member: polyprenal reductase (EC 1.3.1.94); 3-oxo-5alpha-steroid 4-dehydrogenase (NADP(+)) (EC 1.3.1.22). Genes: N302_04107 (A0A091F8X3)
  a di-trans,poly-cis-dolichal + NADP(+) = a di-trans,poly-cis-polyprenal + NADPH + H(+) [RHEA:80727]
  androst-4-ene-3,17-dione + NADPH + H(+) = 5alpha-androstan-3,17-dione + NADP(+) [RHEA:50816]
  17beta-hydroxy-5alpha-androstan-3-one + NADP(+) = testosterone + NADPH + H(+) [RHEA:50820]
  a 3-oxo-5alpha-steroid + NADP(+) = a 3-oxo-Delta(4)-steroid + NADPH + H(+) [RHEA:54384]
Other members. Genes: N302_01248 (A0A091E7G0), N302_07571 (A0A091E8T7), N302_00201 (A0A091E936), N302_06420 (A0A091EE43), N302_05515 (A0A091EPD2), N302_10786 (A0A091ESV4), N302_10948 (A0A091ET19), N302_01432 (A0A091ET88), N302_09430 (A0A091ETD2), N302_11137 (A0A091EUV9), N302_09382 (A0A091EVQ7), N302_14438 (A0A091EW57), N302_07250 (A0A091EZX4), N302_04123 (A0A091F4G3), N302_15659 (A0A091F683), N302_15670 (A0A091F692), N302_12305 (A0A091F7I1), N302_10183 (A0A091F851), N302_03380 (A0A091FDK7), N302_13190 (A0A091FWE0), N302_07493 (A0A091FWW6)
